Dimethylallyl diphosphate biosynthesis in Alteromonas naphthalenivorans

Class: Isoprenoid biosynthesis. Proteins placed by automatic annotation (unreviewed entries).

Sub-pathway: dimethylallyl diphosphate from (2E)-4-hydroxy-3-methylbutenyl diphosphate
Step 1 of 1: 4-hydroxy-3-methylbut-2-enyl diphosphate reductase (EC 1.17.7.4). Genes: ispH (ambt_04155, F5ZC63)
  isopentenyl diphosphate + 2 oxidized [2Fe-2S]-[ferredoxin] + H2O = (2E)-4-hydroxy-3-methylbut-2-enyl diphosphate + 2 reduced [2Fe-2S]-[ferredoxin] + 2 H(+) [RHEA:24488]
  dimethylallyl diphosphate + 2 oxidized [2Fe-2S]-[ferredoxin] + H2O = (2E)-4-hydroxy-3-methylbut-2-enyl diphosphate + 2 reduced [2Fe-2S]-[ferredoxin] + 2 H(+) [RHEA:24825]
